Pathway: RNA polymerase - Staphylococcus epidermidis RP62A (MRSE)
KEGG pathway ser03020
Organism: Staphylococcus epidermidis RP62A (MRSE) (Prokaryotes > Bacteria > Bacilli > Staphylococcus)
Genes are placed on KEGG's reference pathway by orthology. The organism may not use every step.
Class: Genetic Information Processing > Transcription

[Genes]
  rpoB (SERP0183): DNA-directed RNA polymerase, beta subunit [K03043; EC 2.7.7.6]
  rpoC (SERP0184): DNA-directed RNA polymerase, beta' subunit [K03046; EC 2.7.7.6]
  rpoA (SERP1805): DNA-directed RNA polymerase, alpha subunit [K03040; EC 2.7.7.6]
  rpoZ (SERP0777): DNA-directed RNA polymerase, omega subunit [K03060; EC 2.7.7.6]
  rpoE (SERP1735): DNA-directed RNA polymerase, delta subunit [K03048]
